Pathway: Ubiquinone and other terpenoid-quinone biosynthesis - Thermus sp. CCB_US3_UF1
KEGG pathway thc00130
Organism: Thermus sp. CCB_US3_UF1 (Prokaryotes > Bacteria > Deinococcota > Thermus)
Derived from the reference map by orthology, which does not show that the pathway is active here.
Class: Metabolism > Metabolism of cofactors and vitamins

[Menaquinone biosynthesis, futalosine pathway (module M00930, complete in this genome)]
Step 1: Chorismate => 3-[(1-Carboxyvinyl)oxy]benzoate. Chorismate <=> 3-[(1-Carboxyvinyl)oxy]benzoate + H2O (R10666, EC 4.2.1.151). Catalysed by chorismate dehydratase: TCCBUS3UF1_8190.
Step 2: 3-[(1-Carboxyvinyl)oxy]benzoate => 6-Amino-6-deoxyfutalosine. S-Adenosyl-L-methionine + 3-[(1-Carboxyvinyl)oxy]benzoate + H2O <=> 6-Amino-6-deoxyfutalosine + L-Methionine + HCO3- (R10667, EC 2.5.1.120). Catalysed by aminodeoxyfutalosine synthase: TCCBUS3UF1_8200.
Step 3: 6-Amino-6-deoxyfutalosine => Futalosine. 6-Amino-6-deoxyfutalosine + H2O <=> Futalosine + Ammonia (R10695, EC 3.5.4.40). Catalysed by aminodeoxyfutalosine deaminase: TCCBUS3UF1_11580.
Step 4: Futalosine => Dehypoxanthine futalosine. Futalosine + H2O <=> Dehypoxanthine futalosine + Hypoxanthine (R08587, EC 3.2.2.26). Catalysed by futalosine hydrolase: TCCBUS3UF1_9240.
Step 5: Dehypoxanthine futalosine => Cyclic dehypoxanthine futalosine. Dehypoxanthine futalosine + S-Adenosyl-L-methionine <=> Cyclic dehypoxanthine futalosine + 5'-Deoxyadenosine + L-Methionine (R08588, EC 1.21.98.1). Catalysed by cyclic dehypoxanthinyl futalosine synthase: TCCBUS3UF1_15890.
Step 6: Cyclic dehypoxanthine futalosine => 1,4-Dihydroxy-6-naphthoate. Cyclic dehypoxanthine futalosine <=> 1,4-Dihydroxy-6-naphthoate + Glycerone (R08589, EC 4.1.99.29). Catalysed by 5,8-dihydroxy-2-naphthoate synthase: TCCBUS3UF1_5080.

[Further reactions]
* (1R,6R)-6-Hydroxy-2-succinylcyclohexa-2,4-diene-1-carboxylate => 2-Succinylbenzoate. 2-Succinylbenzoate + H2O <=> (1R,6R)-6-Hydroxy-2-succinylcyclohexa-2,4-diene-1-carboxylate (R04031, EC 4.2.1.113). Catalysed by o-succinylbenzoate synthase: TCCBUS3UF1_11600.
* 1,4-Dihydroxy-2-naphthoyl-CoA => 1,4-Dihydroxy-2-naphthoate. 1,4-Dihydroxy-2-naphthoyl-CoA + H2O <=> 1,4-Dihydroxy-2-naphthoate + CoA (R07262, EC 3.1.2.28). Catalysed by 1,4-dihydroxy-2-naphthoyl-CoA hydrolase: TCCBUS3UF1_16480.
* 4-Hydroxybenzoate + all-trans-Polyprenyl diphosphate => 4-Hydroxy-3-polyprenylbenzoate. all-trans-Polyprenyl diphosphate + 4-Hydroxybenzoate <=> 4-Hydroxy-3-polyprenylbenzoate + Diphosphate (R05000, EC 2.5.1.39). Catalysed by 4-hydroxybenzoate polyprenyltransferase: TCCBUS3UF1_10680.
* 2-Methoxy-6-all-trans-polyprenyl-1,4-benzoquinol => 5-Methoxy-2-methyl-3-(all-trans-polyprenyl)benzene-1,4-diol. S-Adenosyl-L-methionine + 2-Methoxy-6-all-trans-polyprenyl-1,4-benzoquinol <=> S-Adenosyl-L-homocysteine + 5-Methoxy-2-methyl-3-(all-trans-polyprenyl)benzene-1,4-diol (R09737, EC 2.1.1.201). Catalysed by demethylmenaquinone methyltransferase / 2-methoxy-6-polyprenyl-1,4-benzoquinol methylase: TCCBUS3UF1_3470.
* Demethylmenaquinol => Menaquinol. Demethylmenaquinol + S-Adenosyl-L-methionine <=> Menaquinol + S-Adenosyl-L-homocysteine (R09736, EC 2.1.1.163). Catalysed by demethylmenaquinone methyltransferase / 2-methoxy-6-polyprenyl-1,4-benzoquinol methylase: TCCBUS3UF1_3470.
* 4-Hydroxy-3-polyprenylbenzoate => 2-Polyprenylphenol. 2-Polyprenylphenol + CO2 <=> 4-Hydroxy-3-polyprenylbenzoate (R04985, EC 4.1.1.98). Catalysed by 4-hydroxy-3-polyprenylbenzoate decarboxylase: TCCBUS3UF1_3870; flavin prenyltransferase: TCCBUS3UF1_21110.
* 2-Polyprenyl-6-methoxy-1,4-benzoquinone + S-Adenosyl-L-methionine <=> 2-Polyprenyl-3-methyl-6-methoxy-1,4-benzoquinone + S-Adenosyl-L-homocysteine (R08774). Catalysed by demethylmenaquinone methyltransferase / 2-methoxy-6-polyprenyl-1,4-benzoquinol methylase: TCCBUS3UF1_3470.

[Modules complete in this genome]
* Menaquinone biosynthesis, futalosine pathway (M00930)
